MapMan bin: Cell cycle organisation > cytokinesis > phragmoplast microtubule organization > Kinesin-12-regulating protein kinase (TIO)
Species: Elaeis guineensis
Database: MapMan bin assignment (PLAZA 5.0)
Identifier: 13.4.3.2
Parent bin: Cell cycle organisation > cytokinesis > phragmoplast microtubule organization

Genes assigned to this bin (1):
- p5.00_sc00070_p0010
